Chloroalkane and chloroalkene degradation - Shewanella livingstonensis
KEGG pathway slj00625
Organism: Shewanella livingstonensis (Prokaryotes > Bacteria > other Gammaproteobacteria > Shewanella)
The steps and any description are KEGG's general ones. This genome's genes are matched to them by orthology.
Class: Metabolism > Xenobiotics biodegradation and metabolism

[Reactions]
* 1,2-Dichloroethane => 2-Chloroethanol. 1,2-Dichloroethane + H2O <=> 2-Chloroethanol + Hydrochloric acid (R05284, EC 3.8.1.5). Catalysed by haloalkane dehalogenase: EGC82_02430, EGC82_10920, EGC82_20365, EGC82_20380, EGC82_20400, EGC82_20495.
* Chloroacetic acid => Glycolate. Chloroacetic acid + H2O <=> Glycolate + Hydrochloric acid (R05287, EC 3.8.1.2). Catalysed by 2-haloacid dehalogenase: EGC82_00530, EGC82_10470.
* trans-1,3-Dichloropropene => trans-3-Chloro-2-propene-1-ol. trans-1,3-Dichloropropene + H2O <=> trans-3-Chloro-2-propene-1-ol + Hydrochloric acid (R05367, EC 3.8.1.5). Catalysed by haloalkane dehalogenase: EGC82_02430, EGC82_10920, EGC82_20365, EGC82_20380, EGC82_20400, EGC82_20495.
* trans-3-Chloro-2-propene-1-ol => trans-3-Chloroallyl aldehyde. trans-3-Chloro-2-propene-1-ol + NAD+ <=> trans-3-Chloroallyl aldehyde + NADH + H+ (R05233, EC 1.1.1.1). Catalysed by S-(hydroxymethyl)glutathione dehydrogenase / alcohol dehydrogenase: EGC82_01080; acetaldehyde dehydrogenase / alcohol dehydrogenase: EGC82_12055; alcohol dehydrogenase: EGC82_15860.
* cis-1,3-Dichloropropene => cis-3-Chloro-2-propene-1-ol. cis-1,3-Dichloropropene + H2O <=> cis-3-Chloro-2-propene-1-ol + Hydrochloric acid (R05368, EC 3.8.1.5). Catalysed by haloalkane dehalogenase: EGC82_02430, EGC82_10920, EGC82_20365, EGC82_20380, EGC82_20400, EGC82_20495.
* cis-3-Chloro-2-propene-1-ol => cis-3-Chloroallyl aldehyde. cis-3-Chloro-2-propene-1-ol + NAD+ <=> cis-3-Chloroallyl aldehyde + NADH + H+ (R05234, EC 1.1.1.1). Catalysed by S-(hydroxymethyl)glutathione dehydrogenase / alcohol dehydrogenase: EGC82_01080; acetaldehyde dehydrogenase / alcohol dehydrogenase: EGC82_12055; alcohol dehydrogenase: EGC82_15860.
